Clusters of the STRING functional association network
Organism: Zea mays

Mixed, incl. Alpha-mannosidase activity, and Lewis blood group biosynthesis: A0A1D6EBC4, A0A1D6GMM7, LOC100285132, A0A1D6HGS6, A0A1D6HUB9, A0A1D6I8G3, LOC124153160, A0A1D6J5L6, A0A1D6J715, A0A1D6K4M7, A0A1D6KBK8, A0A1D6KBK9, A0A1D6KBS9, Xt1, A0A1D6KL44, LOC100273557, A0A1D6LHD0, A0A1D6LVT0, A0A1D6LW38, IDP2442, A0A1D6MVM0, A0A1D6N6C9, A0A1D6NRB6, A0A1D6PZE1, Si946084d03b, Pco078765, B6SJ49_MAIZE, B6SWU4_MAIZE, A4Lea, C0PHV7_MAIZE, K7TW48_MAIZE, K7U1D4_MAIZE, Cl335_1, K7UWJ1_MAIZE, K7VH68_MAIZE, K7VQI1_MAIZE
Mixed, incl. Lewis blood group biosynthesis, and Alpha-mannosidase activity: A0A1D6I8G3, LOC124153160, A0A1D6J5L6, A0A1D6K4M7, A0A1D6KBK8, A0A1D6KBK9, A0A1D6KBS9, Xt1, LOC100273557, A0A1D6LVT0, A0A1D6LW38, A0A1D6MVM0, A0A1D6N6C9, A0A1D6NRB6, A0A1D6PZE1, B6SJ49_MAIZE, B6SWU4_MAIZE, A4Lea, C0PHV7_MAIZE, K7TW48_MAIZE, K7U1D4_MAIZE, Cl335_1, K7UWJ1_MAIZE, K7VH68_MAIZE, K7VQI1_MAIZE
Various types of N-glycan biosynthesis, and Lewis blood group biosynthesis: A0A1D6J5L6, A0A1D6KBK8, A0A1D6KBK9, A0A1D6KBS9, Xt1, LOC100273557, A0A1D6LVT0, A0A1D6LW38, A0A1D6MVM0, A0A1D6NRB6, B6SJ49_MAIZE, A4Lea, C0PHV7_MAIZE, K7TW48_MAIZE, K7U1D4_MAIZE, Cl335_1, K7UWJ1_MAIZE, K7VQI1_MAIZE
Various types of N-glycan biosynthesis: A0A1D6J5L6, Xt1, LOC100273557, A0A1D6LVT0, A0A1D6LW38, A0A1D6NRB6, A4Lea, C0PHV7_MAIZE, K7TW48_MAIZE, K7U1D4_MAIZE, Cl335_1, K7VQI1_MAIZE
Mannosyl-oligosaccharide mannosidase activity, and N-glycan trimming and elongation in the cis-Golgi: A0A1D6J5L6, A0A1D6LW38, A0A1D6NRB6, C0PHV7_MAIZE, K7TW48_MAIZE, K7U1D4_MAIZE, Cl335_1
SLBP independent Processing of Histone Pre-mRNAs, and PHF5-like: IDP2400, B4FGA5_MAIZE, Pco138115, B6SK95_MAIZE, B6T4K0_MAIZE
Glycosyl transferase family 10, and Galactoside-binding lectin: Xt1, LOC100273557, A0A1D6LVT0, A4Lea, K7VQI1_MAIZE
Mixed, incl. Alpha 1,4-glycosyltransferase domain, and Soladodine glucosyltransferase activity: A0A1D6I8G3, LOC124153160, A0A1D6N6C9, B6SWU4_MAIZE, K7VH68_MAIZE
Progressive trimming of alpha-1,2-linked mannose residues from Man9/8/7GlcNAc2 to produce Man5GlcNAc2, and Rer1 family: A0A1D6EBC4, LOC100285132, A0A1D6HUB9, A0A1D6J715, A0A1D6KL44, IDP2442
Mixed, incl. Protein O-linked glycosylation, and External side of plasma membrane: LOC103646246, LOC103648223, A0A1D6HUC3, Pco106297a, A0A1D6JY84, A0A1D6KCJ3, A0A1D6KH00, A0A1D6KPJ9, A0A1D6L056, A0A1D6LEC8, A0A1D6M9U4, A0A1D6MSE6, A0A1D6N7H5, Pco133450, A0A1D6P4R8, LOC100285998, A0A1D6PDY4, A0A1D6Q0M8, A0A1D6QHK8, A0A1D6QLS7, A0A1X7YEW3, B4FG86_MAIZE, B6SVW0_MAIZE, C0P8W2_MAIZE, C0PH20_MAIZE, K7V6D7_MAIZE, K7VW86_MAIZE
Mixed, incl. Galactosyltransferase, and External side of plasma membrane: LOC103646246, A0A1D6HUC3, Pco106297a, A0A1D6JY84, A0A1D6KCJ3, A0A1D6KH00, A0A1D6L056, A0A1D6LEC8, A0A1D6M9U4, A0A1D6MSE6, A0A1D6N7H5, A0A1D6P4R8, LOC100285998, A0A1D6PDY4, A0A1D6QHK8, A0A1X7YEW3, B4FG86_MAIZE, B6SVW0_MAIZE, C0P8W2_MAIZE, C0PH20_MAIZE, K7V6D7_MAIZE, K7VW86_MAIZE
Mixed, incl. Domain of unknown function (DUF4094), and Beta-glucuronosyltransferase GlcAT14A/B/C: LOC103646246, A0A1D6HUC3, A0A1D6JY84, A0A1D6KCJ3, A0A1D6KH00, A0A1D6L056, A0A1D6LEC8, A0A1D6M9U4, A0A1D6MSE6, A0A1D6P4R8, LOC100285998, A0A1X7YEW3, B6SVW0_MAIZE, C0P8W2_MAIZE, C0PH20_MAIZE, K7V6D7_MAIZE, K7VW86_MAIZE
Mixed, incl. Beta-arabinofuranosyltransferase RAY1-like, and Domain of unknown function DUF4094: LOC103646246, A0A1D6JY84, A0A1D6L056, A0A1D6LEC8, A0A1D6M9U4, A0A1D6MSE6, A0A1D6P4R8, LOC100285998, B6SVW0_MAIZE, C0P8W2_MAIZE, C0PH20_MAIZE, K7V6D7_MAIZE
Mixed, incl. Beta-arabinofuranosyltransferase RAY1-like, and GT29-like superfamiliy: A0A1D6JY84, A0A1D6LEC8, A0A1D6MSE6, A0A1D6P4R8, C0P8W2_MAIZE
U1 snRNP: A0A1D6GSC7, A0A1D6H288, A0A1D6IWR3, A0A1D6M207, Pco068141(116), A0A1D6QP33, B4FFH9_MAIZE, B4FP70_MAIZE, B6T1K6_MAIZE, Cl6482_1b
Glycosyl hydrolases family 38, C-terminal beta sandwich domain, and Peptidase S28: A0A1D6JLE0, A0A1D6KBM7, A0A1D6KBR7, A0A1D6P503, A0A1D6Q5C1, A0A1D6QC03
Mixed, incl. Glycosyltransferase BC10-like, and Galactosyltransferase: A0A1D6ENT7, A0A1D6G7L5, Umc1724, LOC100273113, A0A1D6GSP1, A0A1D6H5H2, A0A1D6HH68, A0A1D6HH70, Gpm509, A0A1D6HH73, A0A1D6HV35, A0A1D6I5P8, A0A1D6IER3, A0A1D6K4D6, A0A1D6KAN8, LOC100272858, LOC100278279, A0A1D6MC12, A0A1D6MEZ7, LOC100278558, A0A1D6MLY8, A0A1D6MRN4, LOC103650305, A0A1D6N0K1, A0A1D6NZ51, A0A1D6P7I1, A0A1D6Q1I5, B4FBF1_MAIZE, B4FSP8_MAIZE, B6TXU5_MAIZE, C0PEJ5_MAIZE, C0PMX3_MAIZE, K7TTY2_MAIZE, K7U7W4_MAIZE, K7VPV9_MAIZE
Glycosyltransferase BC10-like, and Galactosyltransferase: A0A1D6ENT7, A0A1D6G7L5, Umc1724, LOC100273113, A0A1D6GSP1, A0A1D6H5H2, A0A1D6HH68, Gpm509, A0A1D6HH73, A0A1D6HV35, A0A1D6I5P8, A0A1D6K4D6, A0A1D6KAN8, LOC100272858, LOC100278279, A0A1D6MC12, A0A1D6MEZ7, LOC100278558, A0A1D6MLY8, A0A1D6MRN4, LOC103650305, A0A1D6P7I1, A0A1D6Q1I5, B4FBF1_MAIZE, B4FSP8_MAIZE, B6TXU5_MAIZE, C0PMX3_MAIZE, K7TTY2_MAIZE, K7U7W4_MAIZE, K7VPV9_MAIZE
Galactosyltransferase, and Glycosyltransferase BC10-like: A0A1D6G7L5, Umc1724, LOC100273113, A0A1D6GSP1, A0A1D6H5H2, A0A1D6HH68, Gpm509, A0A1D6HH73, A0A1D6HV35, A0A1D6I5P8, A0A1D6K4D6, LOC100272858, LOC100278279, A0A1D6MLY8, A0A1D6MRN4, LOC103650305, A0A1D6P7I1, A0A1D6Q1I5, B4FBF1_MAIZE, B6TXU5_MAIZE, C0PMX3_MAIZE, K7TTY2_MAIZE, K7U7W4_MAIZE, K7VPV9_MAIZE
Mixed, incl. Domain of unknown function DUF4094, and PTBPH1/PTBPH2, RNA recognition motif 1: Umc1724, LOC100273113, A0A1D6GSP1, A0A1D6H5H2, A0A1D6HH68, Gpm509, A0A1D6HH73, A0A1D6HV35, A0A1D6K4D6, LOC100278279, A0A1D6MRN4, LOC103650305, A0A1D6P7I1, A0A1D6Q1I5, C0PMX3_MAIZE, K7TTY2_MAIZE, K7U7W4_MAIZE, K7VPV9_MAIZE
Mixed, incl. Domain of unknown function DUF4094, and PTBPH1/PTBPH2, RNA recognition motif 1: Umc1724, A0A1D6GSP1, A0A1D6H5H2, A0A1D6HH68, Gpm509, A0A1D6HH73, A0A1D6K4D6, A0A1D6MRN4, LOC103650305, A0A1D6P7I1, A0A1D6Q1I5, K7TTY2_MAIZE, K7U7W4_MAIZE
Mixed, incl. Domain of unknown function DUF4094, and PTBPH1/PTBPH2, RNA recognition motif 3: A0A1D6GSP1, A0A1D6HH68, A0A1D6HH73, A0A1D6K4D6, LOC103650305, A0A1D6Q1I5, K7TTY2_MAIZE, K7U7W4_MAIZE
Mixed, incl. PTBPH1/PTBPH2, RNA recognition motif 1, and Domain of unknown function DUF4094: Umc1724, A0A1D6H5H2, Gpm509, A0A1D6MRN4, A0A1D6P7I1
SLBP independent Processing of Histone Pre-mRNAs, and Small nuclear ribonucleoprotein Sm D2: A0A1D6H288, A0A1D6IWR3, Pco068141(116), A0A1D6QP33, B4FFH9_MAIZE
Mixed, incl. Glycosyltransferase-like KOBITO 1, and Triacylglycerol lipase, N-terminal: A0A1D6ENT7, A0A1D6KAN8, A0A1D6MC12, A0A1D6MEZ7, LOC100278558, B4FSP8_MAIZE
Mixed, incl. Putative S-adenosyl-L-methionine-dependent methyltransferase, and Galactoside-binding lectin: LOC103646009, A0A1D6E7V3, LOC103646313, LOC103646971, A0A1D6ERG0, A0A1D6FNU5, LOC103636385, A0A1D6GFB4, Pco103663, LOC103632124, A0A1D6HXC1, LOC100279910, LOC103632852, A0A1D6JLA9, A0A1D6JNR4, LOC103631765, LOC103631833, LOC100502260, A0A1D6K4G6, LOC103637686, A0A1D6KJT3, LOC103643148, A0A1D6KP52, LOC100272827, A0A1D6L1Z9, LOC103643978, A0A1D6L859, LOC100192098, A0A1D6LS08, LOC103650422, Pco064289b, A0A1D6MYP6, A0A1D6N6Y4, A0A1D6N811, A0A1D6N985, LOC100283972, A0A1D6NE25, A0A1D6NMX7, A0A1D6P0D0, A0A1D6PZD8, B6U1Y2_MAIZE, Si614035g09a, B7ZZY8_MAIZE, Cl4845_1, Umc1606, Si605047e03, C4JBY4_MAIZE, K7TMP2_MAIZE, K7TYX1_MAIZE, K7U5T8_MAIZE, K7VQ97_MAIZE
Mixed, incl. Galactoside-binding lectin, and Putative S-adenosyl-L-methionine-dependent methyltransferase: LOC103646009, A0A1D6E7V3, LOC103646313, LOC103646971, A0A1D6GFB4, Pco103663, A0A1D6HXC1, LOC100279910, A0A1D6JNR4, LOC103631765, LOC100502260, A0A1D6K4G6, LOC103637686, A0A1D6KP52, LOC100272827, A0A1D6L1Z9, LOC103643978, A0A1D6L859, LOC100192098, A0A1D6LS08, LOC103650422, Pco064289b, A0A1D6MYP6, A0A1D6N6Y4, A0A1D6N811, A0A1D6N985, A0A1D6NE25, A0A1D6NMX7, A0A1D6P0D0, B6U1Y2_MAIZE, Si614035g09a, Umc1606, Si605047e03, C4JBY4_MAIZE, K7TMP2_MAIZE, K7TYX1_MAIZE, K7U5T8_MAIZE, K7VQ97_MAIZE
Mixed, incl. Galactoside-binding lectin, and Putative S-adenosyl-L-methionine-dependent methyltransferase: LOC103646009, A0A1D6E7V3, LOC103646971, A0A1D6GFB4, Pco103663, LOC100279910, A0A1D6JNR4, LOC103631765, A0A1D6K4G6, LOC103637686, A0A1D6KP52, LOC100272827, A0A1D6L1Z9, A0A1D6L859, LOC100192098, A0A1D6LS08, LOC103650422, Pco064289b, A0A1D6MYP6, A0A1D6N6Y4, A0A1D6N811, A0A1D6N985, A0A1D6NE25, B6U1Y2_MAIZE, Si614035g09a, Umc1606, Si605047e03, C4JBY4_MAIZE, K7TMP2_MAIZE, K7TYX1_MAIZE, K7U5T8_MAIZE, K7VQ97_MAIZE
Mixed, incl. Galactoside-binding lectin, and Putative S-adenosyl-L-methionine-dependent methyltransferase: A0A1D6E7V3, LOC103646971, A0A1D6GFB4, Pco103663, LOC100279910, A0A1D6JNR4, LOC103631765, A0A1D6K4G6, LOC103637686, A0A1D6KP52, LOC100272827, A0A1D6L1Z9, A0A1D6L859, LOC100192098, A0A1D6LS08, LOC103650422, A0A1D6MYP6, A0A1D6N6Y4, A0A1D6N985, B6U1Y2_MAIZE, Si614035g09a, Umc1606, C4JBY4_MAIZE, K7TMP2_MAIZE, K7TYX1_MAIZE, K7VQ97_MAIZE
Mixed, incl. Galactoside-binding lectin, and Putative S-adenosyl-L-methionine-dependent methyltransferase: A0A1D6E7V3, LOC103646971, A0A1D6GFB4, Pco103663, LOC100279910, A0A1D6JNR4, LOC103631765, A0A1D6K4G6, LOC103637686, A0A1D6KP52, A0A1D6L1Z9, A0A1D6L859, LOC100192098, A0A1D6LS08, LOC103650422, A0A1D6N6Y4, A0A1D6N985, B6U1Y2_MAIZE, Umc1606, C4JBY4_MAIZE, K7TYX1_MAIZE
Mixed, incl. Galactoside-binding lectin, and Putative S-adenosyl-L-methionine-dependent methyltransferase: A0A1D6E7V3, LOC103646971, A0A1D6GFB4, Pco103663, A0A1D6JNR4, LOC103631765, A0A1D6K4G6, LOC103637686, A0A1D6L1Z9, A0A1D6L859, A0A1D6LS08, LOC103650422, A0A1D6N6Y4, A0A1D6N985, B6U1Y2_MAIZE, C4JBY4_MAIZE
Mixed, incl. Galactoside-binding lectin, and Ribonuclease III: A0A1D6E7V3, A0A1D6GFB4, A0A1D6JNR4, LOC103631765, LOC103637686, A0A1D6L859, LOC103650422, A0A1D6N6Y4, A0A1D6N985, B6U1Y2_MAIZE, C4JBY4_MAIZE
Mixed, incl. Ribonuclease III, and glycerol-3-phosphate 2-O-acyltransferase activity: A0A1D6E7V3, A0A1D6GFB4, A0A1D6N6Y4, A0A1D6N985, B6U1Y2_MAIZE, C4JBY4_MAIZE
Mostly uncharacterized, incl. Knr4/Smi1-like domain superfamily, and Peptidoglycan binding: A0A1D6ERG0, A0A1D6FNU5, LOC103636385, LOC103632124, LOC103632852, A0A1D6JLA9, LOC103631833, LOC103643148, LOC100283972, A0A1D6PZD8, Cl4845_1
Mixed, incl. Positive regulation of growth rate, and Armadillo/beta-catenin-like repeats: LOC103636385, LOC103632852, A0A1D6JLA9, LOC103631833, LOC103643148
Mixed, incl. Glycosyl transferase family 29, and Endonuclease V: LOC103646803, LOC103626407, TIDP3620, A0A1D6HRY0, A0A1D6HW59, A0A1D6I1E4, A0A1D6I1E5, A0A1D6IA23, A0A1D6IBJ3, A0A1D6JZ52, A0A1D6L241, A0A1D6L699, LOC103644296, A0A1D6LQ56, A0A1D6LQ71, Aprl7, Sdg113, A0A1D6NLJ8, LOC103639140, A0A1D6QBC9, LOC111591367, B4FH85_MAIZE, Pco098379, B4FT63_MAIZE, Si707056b03, C4J1X5_MAIZE, WPK1, K7UBV9_MAIZE, K7UK40_MAIZE, K7V6R6_MAIZE, CR4, APRL8
Mixed, incl. Glycosyl transferase family 29, and SET and RING finger associated domain. Domain of unknown function in SET domain containing proteins and in Deinococcus radiodurans DRA1533.: TIDP3620, A0A1D6HRY0, A0A1D6HW59, A0A1D6I1E4, A0A1D6I1E5, A0A1D6IA23, A0A1D6L241, A0A1D6L699, Sdg113, A0A1D6NLJ8, LOC103639140, LOC111591367, Pco098379, B4FT63_MAIZE, C4J1X5_MAIZE, WPK1, K7UK40_MAIZE, CR4
Mixed, incl. SET and RING finger associated domain. Domain of unknown function in SET domain containing proteins and in Deinococcus radiodurans DRA1533., and GT29-like superfamiliy: A0A1D6HRY0, A0A1D6HW59, A0A1D6L699, Sdg113, LOC111591367, B4FT63_MAIZE, C4J1X5_MAIZE, WPK1, K7UK40_MAIZE, CR4
GT29-like superfamiliy, and Cell surface: LOC111591367, B4FT63_MAIZE, WPK1, K7UK40_MAIZE, CR4
Mixed, incl. SET and RING finger associated domain. Domain of unknown function in SET domain containing proteins and in Deinococcus radiodurans DRA1533.: A0A1D6HRY0, A0A1D6HW59, A0A1D6L699, Sdg113, C4J1X5_MAIZE
